L-lysine degradation via saccharopine pathway in Electrophorus electricus

Class: Amino-acid degradation. Proteins placed by automatic annotation (unreviewed entries).

Sub-pathway: glutaryl-CoA from L-lysine
Step 1 of 6: saccharopine dehydrogenase (NADP(+), L-lysine-forming) (EC 1.5.1.8); saccharopine dehydrogenase (NAD(+), L-glutamate-forming) (EC 1.5.1.9). Genes: AASS (A0A4W4GWB6)
  L-saccharopine + NADP(+) + H2O = L-lysine + 2-oxoglutarate + NADPH + H(+) [RHEA:19373]
  L-saccharopine + NAD(+) + H2O = (S)-2-amino-6-oxohexanoate + L-glutamate + NADH + H(+) [RHEA:24520]
Step 1 of 6: saccharopine dehydrogenase (NAD(+), L-glutamate-forming) (EC 1.5.1.9); saccharopine dehydrogenase (NADP(+), L-lysine-forming) (EC 1.5.1.8). Genes: AASS (A0A4W4GQK0)
  L-saccharopine + NAD(+) + H2O = (S)-2-amino-6-oxohexanoate + L-glutamate + NADH + H(+) [RHEA:24520]
  L-saccharopine + NADP(+) + H2O = L-lysine + 2-oxoglutarate + NADPH + H(+) [RHEA:19373]

Not placed at a step:
Other members. Genes: AASS (A0A4W4GQJ0), DLST (A0A4W4H320)
